Organism: Asparagus officinalis
Source: MapMan bin assignment (PLAZA 5.0)

Genes assigned to this bin (2):
- evm.TU.AsparagusV1_02.1959.V1.1
- evm.TU.AsparagusV1_08.3043.V1.1

MapMan bin: Amino acid metabolism > degradation > branched-chain amino acid > leucine > hydroxymethylglutaryl-CoA lyase
Identifier: 4.2.7.5.2
Parent bin: Amino acid metabolism > degradation > branched-chain amino acid > leucine
